Reactions with no subsystem in Ruminococcus champanellensis 18P13
Subsystem of AGORA2 Ruminococcus champanellensis 18P13, a genome-scale metabolic model of Ruminococcus champanellensis 18P13, version 2.01. It holds 4 reactions and 8 genes.

1. ATP synthase (four protons for one ATP), EC 3.6.3.14
   ADP [cytosol] + 4 H+ [extracellular space] + phosphate [cytosol] -> ATP [cytosol] + H2O [cytosol] + 3 H+ [cytosol]
   Genes: 213810.4.peg.621 and 213810.4.peg.622 and 213810.4.peg.624 and 213810.4.peg.625 and 213810.4.peg.626 and 213810.4.peg.627

2. nitrite Reductase (NADH), EC 1.7.1.15
   5 H+ + 3 NADH + Nitrite -> 2 H2O + 3 NAD+ + Ammonium  (cytosol)
   Genes: 213810.4.94_53.peg or 213810.4.95_54.peg

3. Nitrite reductase (NADP), EC 1.7.1.4
   5 H+ + 3 NADPH + Nitrite -> 2 H2O + 3 NADP+ + Ammonium  (cytosol)
   Genes: 213810.4.94_53.peg or 213810.4.95_54.peg

4. biomass525
   0.0078094 acyl carrier protein + 0.092476 Peptidoglycan polymer (n subunits) + 0.50006 L-alanine + 0.0078094 S-Adenosyl-L-methionine + 0.28827 L-arginine + 0.23468 L-asparagine + 0.23468 L-aspartate + 40.1701 ATP + 0.0078094 calcium(2+) + 0.0078094 Chloride + 0.0078094 CoA + 0.0078094 Co2+ + 0.12988 CTP + 0.0078094 Cu2+ + 0.08898 L-cysteine + 0.011747 dATP + 0.011747 dCTP + 0.011747 dGTP + DNA replication + 0.011747 dTTP + 0.0078094 FAD + 0.0078094 Fe2+ + 0.0078094 Fe3+ + 0.25601 L-glutamine + 0.25601 L-glutamate + 0.5958 Glycine + 0.001806 glycerol teichoic acid (n=45), linked, unsubstituted + 0.001806 glycerol teichoic acid (n=45), linked, D-ala substituted + 0.001806 glycerol teichoic acid (n=45), linked, glucose substituted + 0.2091 GTP + 34.7965 H2O + 0.092623 L-histidine + 0.28255 L-isoleucine + 0.0078094 potassium + 0.43866 L-leucine + 0.33355 L-lysine + 0.14934 L-methionine + 0.0078094 magnesium + 0.0078094 Mn2+ + 0.0078094 NAD+ + 0.0078094 NADP+ + 0.18056 L-phenylalanine + 0.21543 L-proline + Protein biosynthesis + 0.0078094 Pyridoxal 5-phosphate + 0.0078094 Riboflavin + RNA transcription + 0.2097 L-serine + 0.0078094 sulfate + 0.001885 minor teichoic acid (acetylgalactosamine glucose phosphate, n=30) + 0.001806 teichuronic acid (GlcA + GalNac, 45 repeating unit) + 0.24665 L-threonine + 0.055157 L-tryptophan + 0.13425 L-tyrosine + 0.092476 Undecaprenyl diphosphate + 0.001806 UDP-D-glucuronate + 0.14027 UTP + 0.4116 L-valine + 0.0078094 Zinc -> 0.092476 Peptidoglycan polymer (n-1 subunits) + 40 ADP + 0.0078094 apoprotein + Produced biomass + 40 H+ + 39.9922 phosphate + 0.6024 Diphosphate  (cytosol)

Genes: 213810.4.peg.621, 213810.4.peg.622, 213810.4.peg.624, 213810.4.peg.625, 213810.4.peg.626, 213810.4.peg.627, 213810.4.94_53.peg, 213810.4.95_54.peg